A KEGG organism pathway
Organism: Treponema vincentii (Prokaryotes > Bacteria > Spirochaetota > Treponema)
The steps and any description are KEGG's general ones. This genome's genes are matched to them by orthology.

Reactions
* Propanoyl-CoA <=> Propenoyl-CoA. Electron-transferring flavoprotein + Propanoyl-CoA <=> Reduced electron-transferring flavoprotein + Propenoyl-CoA (R04432, EC 1.3.8.1). Catalysed by butyryl-CoA dehydrogenase: GWP43_05245, GWP43_10885.
* Propanoate <=> Propanoyl phosphate. ATP + Propanoate <=> ADP + Propanoyl phosphate (R01353, EC 2.7.2.1). Catalysed by acetate kinase: GWP43_03060.
* Acetyl-CoA => Malonyl-CoA. ATP + Acetyl-CoA + HCO3- <=> ADP + Orthophosphate + Malonyl-CoA (R00742, EC 6.4.1.2). Catalysed by acetyl-CoA carboxylase carboxyl transferase subunit alpha: GWP43_01540; acetyl-CoA carboxylase biotin carboxyl carrier protein: accB (GWP43_01555).
* 2-Hydroxybutanoic acid <=> 2-Oxobutanoate. 2-Hydroxybutanoic acid + NAD+ <=> 2-Oxobutanoate + NADH + H+ (R01000, EC 1.1.1.27). Catalysed by L-lactate dehydrogenase: GWP43_01335.

Name of this pathway: Propanoate metabolism - Treponema vincentii
KEGG pathway trz00640
Class: Metabolism > Carbohydrate metabolism
